# RNA biosynthesis > organelle machinery > RNA polymerase activities > plastid-encoded RNA polymerase (PEP) complex > essential co-factor components > component PAP10/TrxZ

Organism: Oryza brachyantha
Source: MapMan bin assignment (PLAZA 5.0)

Genes assigned to this bin (1):
- LOC102703995 (thioredoxin-like protein CITRX, chloroplastic)

Identifier: 15.6.1.2.2.10
Parent bin: RNA biosynthesis > organelle machinery > RNA polymerase activities > plastid-encoded RNA polymerase (PEP) complex > essential co-factor components
